Pathway: O-Antigen repeat unit biosynthesis - Fictibacillus arsenicus
KEGG pathway far00542
Organism: Fictibacillus arsenicus (Prokaryotes > Bacteria > Bacilli > Fictibacillus)
Derived from the reference map by orthology, which does not show that the pathway is active here.
Class: Metabolism > Glycan biosynthesis and metabolism

O-antigen is a repetitive glycan polymer synthesized as the most variable part in the lipopolysaccharide (LPS) biosynthesis (map00541). Structural diversity of O-antigen repeat units results from genetic diversity as summarized here for completely sequenced Escherichia coli genomes, many of which are for pathogenic strains.

Genes:
- ABE41_017030: undecaprenyl-phosphate alpha-N-acetylglucosaminyl 1-phosphate transferase [K02851; EC 2.7.8.33, 2.7.8.35]
